Organism: Actinomadura craniellae. Proteins placed by automatic annotation (unreviewed entries).

Sub-pathway: 2-oxobutanoate from L-threonine
Step 1 of 1: threonine ammonia-lyase (EC 4.3.1.19). Genes: DPM19_15430 (A0A365H5S8)
  L-threonine = 2-oxobutanoate + NH4(+) [RHEA:22108]

Sub-pathway: 2-oxobutanoate from pyruvate
Step 1 of 3: (R)-citramalate synthase (EC 2.3.3.21). Genes: DPM19_24835 (A0A365GZY0)
  pyruvate + acetyl-CoA + H2O = (3R)-citramalate + CoA + H(+) [RHEA:19045]

Sub-pathway: L-isoleucine from 2-oxobutanoate
Step 1 of 4: acetolactate synthase (EC 2.2.1.6). Genes: DPM19_24790 (A0A365GZW8), DPM19_24785 (A0A365GZX4)
  2 pyruvate + H(+) = (2S)-2-acetolactate + CO2 [RHEA:25249]
Step 2 of 4: ketol-acid reductoisomerase (NADP(+)) (EC 1.1.1.86); ketol-acid reductoisomerase [NAD(P)(+)] (EC 1.1.1.383). Genes: ilvC (DPM19_24795, A0A365H2C3)
  (2R)-2,3-dihydroxy-3-methylbutanoate + NADP(+) = (2S)-2-acetolactate + NADPH + H(+) [RHEA:22068]
  (2R,3R)-2,3-dihydroxy-3-methylpentanoate + NADP(+) = (S)-2-ethyl-2-hydroxy-3-oxobutanoate + NADPH + H(+) [RHEA:13493]
Step 3 of 4: dihydroxy-acid dehydratase (EC 4.2.1.9). Genes: ilvD (DPM19_27920, A0A365H0U1)
  (2R)-2,3-dihydroxy-3-methylbutanoate = 3-methyl-2-oxobutanoate + H2O [RHEA:24809]
  (2R,3R)-2,3-dihydroxy-3-methylpentanoate = (S)-3-methyl-2-oxopentanoate + H2O [RHEA:27694]
Step 4 of 4: branched-chain-amino-acid transaminase (EC 2.6.1.42). Genes: DPM19_24830 (A0A365GZW0)
  L-valine + 2-oxoglutarate = 3-methyl-2-oxobutanoate + L-glutamate [RHEA:24813]
  L-leucine + 2-oxoglutarate = 4-methyl-2-oxopentanoate + L-glutamate [RHEA:18321]
  L-isoleucine + 2-oxoglutarate = (S)-3-methyl-2-oxopentanoate + L-glutamate [RHEA:24801]

Pathway: L-isoleucine biosynthesis (amino-acid biosynthesis) in Actinomadura craniellae.
